L-proline biosynthesis in Bifidobacterium gallicum DSM 20093 = LMG 11596

Class: Amino-acid biosynthesis. Proteins placed by automatic annotation (unreviewed entries).

Sub-pathway: L-glutamate 5-semialdehyde from L-glutamate
Step 1 of 2: glutamate 5-kinase (EC 2.7.2.11). Genes: proB (BGLCM_0449, A0A087AKP0)
  L-glutamate + ATP = L-glutamyl 5-phosphate + ADP [RHEA:14877]
Step 2 of 2: glutamate-5-semialdehyde dehydrogenase (EC 1.2.1.41). Genes: proA (BGLCM_1129, D1NTW1)
  L-glutamate 5-semialdehyde + phosphate + NADP(+) = L-glutamyl 5-phosphate + NADPH + H(+) [RHEA:19541]

Sub-pathway: L-proline from L-glutamate 5-semialdehyde
Step 1 of 1: pyrroline-5-carboxylate reductase (EC 1.5.1.2). Genes: proC (BGLCM_1495, D1NS09)
  L-proline + NADP(+) = (S)-1-pyrroline-5-carboxylate + NADPH + 2 H(+) [RHEA:14109]
  L-proline + NAD(+) = (S)-1-pyrroline-5-carboxylate + NADH + 2 H(+) [RHEA:14105]
